Phospholipid metabolism in Micromonospora craterilacus

Class: Lipid metabolism. Proteins placed by automatic annotation (unreviewed entries).

Member: phosphate acyltransferase (EC 2.3.1.274). Genes: plsX (C1I95_10690, A0A2W2E6E8)
  a fatty acyl-[ACP] + phosphate = an acyl phosphate + holo-[ACP] [RHEA:42292]
Other members. Genes: C1I95_12690 (A0A2W2EQ81), pgsA (C1I95_11925, A0A2W2F061)
